A KEGG organism pathway
Organism: Amedibacterium intestinale JCM 30884 (Prokaryotes > Bacteria > other Bacillota > Amedibacterium)
Genes are placed on KEGG's reference pathway by orthology. The organism may not use every step.

## Reaction sequence 1
1) GTP => 2,5-Diamino-6-(5-phospho-D-ribosylamino)pyrimidin-4(3H)-one. GTP + 4 H2O <=> Formate + 2,5-Diamino-6-(5-phospho-D-ribosylamino)pyrimidin-4(3H)-one + 2 Orthophosphate (R00425, EC 3.5.4.25). Catalysed by 3,4-dihydroxy 2-butanone 4-phosphate synthase / GTP cyclohydrolase II: ribA (Aargi30884_20920).
2) 2,5-Diamino-6-(5-phospho-D-ribosylamino)pyrimidin-4(3H)-one => 5-Amino-6-(5'-phosphoribosylamino)uracil. 2,5-Diamino-6-(5-phospho-D-ribosylamino)pyrimidin-4(3H)-one + H2O <=> 5-Amino-6-(5'-phosphoribosylamino)uracil + Ammonia (R03459, EC 3.5.4.26). Catalysed by diaminohydroxyphosphoribosylaminopyrimidine deaminase / 5-amino-6-(5-phosphoribosylamino)uracil reductase: ribD (Aargi30884_20900).
3) 5-Amino-6-(5'-phosphoribosylamino)uracil => 5-Amino-6-(5'-phospho-D-ribitylamino)uracil. 5-Amino-6-(5'-phospho-D-ribitylamino)uracil + NADP+ <=> 5-Amino-6-(5'-phosphoribosylamino)uracil + NADPH + H+ (R03458, EC 1.1.1.193). Catalysed by diaminohydroxyphosphoribosylaminopyrimidine deaminase / 5-amino-6-(5-phosphoribosylamino)uracil reductase: ribD.
4) 5-Amino-6-(5'-phospho-D-ribitylamino)uracil => 5-Amino-6-(1-D-ribitylamino)uracil. 5-Amino-6-(5'-phospho-D-ribitylamino)uracil + H2O <=> 5-Amino-6-(1-D-ribitylamino)uracil + Orthophosphate (R07280, EC 3.1.3.104). Catalysed by 5-amino-6-(5-phospho-D-ribitylamino)uracil phosphatase: Aargi30884_12280.
5) New starting compound: D-Ribulose 5-phosphate => L-3,4-Dihydroxybutan-2-one 4-phosphate. D-Ribulose 5-phosphate <=> L-3,4-Dihydroxybutan-2-one 4-phosphate + Formate (R07281, EC 4.1.99.12). Catalysed by 3,4-dihydroxy 2-butanone 4-phosphate synthase / GTP cyclohydrolase II: ribA.
6) 5-Amino-6-(1-D-ribitylamino)uracil + L-3,4-Dihydroxybutan-2-one 4-phosphate => 6,7-Dimethyl-8-(D-ribityl)lumazine. 5-Amino-6-(1-D-ribitylamino)uracil + L-3,4-Dihydroxybutan-2-one 4-phosphate <=> 6,7-Dimethyl-8-(D-ribityl)lumazine + 2 H2O + Orthophosphate (R04457, EC 2.5.1.78). Catalysed by 6,7-dimethyl-8-ribityllumazine synthase: ribH (Aargi30884_20930).
7) 6,7-Dimethyl-8-(D-ribityl)lumazine => Riboflavin. 2 6,7-Dimethyl-8-(D-ribityl)lumazine <=> Riboflavin + 5-Amino-6-(1-D-ribitylamino)uracil (R00066, EC 2.5.1.9). Catalysed by riboflavin synthase: ribC (Aargi30884_20910).
8) Riboflavin => FMN. ATP + Riboflavin <=> ADP + FMN (R00549, EC 2.7.1.26). Catalysed by riboflavin kinase / FMN adenylyltransferase: ribF (Aargi30884_05520).
9) FMN => FAD. ATP + FMN <=> Diphosphate + FAD (R00161, EC 2.7.7.2). Catalysed by riboflavin kinase / FMN adenylyltransferase: ribF.

## Further reactions
- Dimethylallyl phosphate + Reduced FMN => Prenylated FMNH2. Dimethylallyl phosphate + Reduced FMN <=> Prenylated FMNH2 + Orthophosphate (R11225, EC 2.5.1.129). Catalysed by flavin prenyltransferase: Aargi30884_16910.
- Dimethylallyl diphosphate => Dimethylallyl phosphate. Dimethylallyl diphosphate + H2O <=> Dimethylallyl phosphate + Orthophosphate (R12896, EC 3.6.1.-). Catalysed by ADP-ribose diphosphatase: Aargi30884_04300.
- Prenol => Dimethylallyl phosphate. Prenol + ATP <=> Dimethylallyl phosphate + ADP (R12897, EC 2.7.1.-). Catalysed by hydroxyethylthiazole kinase: thiM (Aargi30884_06000).

The pathway described above: Riboflavin metabolism - Amedibacterium intestinale JCM 30884
KEGG pathway aarg00740
Class: Metabolism > Metabolism of cofactors and vitamins

## Modules complete in this genome
- Riboflavin biosynthesis, plants and bacteria, GTP => riboflavin/FMN/FAD (M00125)
